Protoporphyrin-IX biosynthesis in Myripristis murdjan

Class: Porphyrin-containing compound metabolism. Proteins placed by automatic annotation (unreviewed entries).

Sub-pathway: 5-aminolevulinate from glycine
Step 1 of 1: 5-aminolevulinate synthase (EC 2.3.1.37). Genes: alas2 (A0A667X903), alas1 (A0A667Z0C0), ALAS1 (A0A667ZHS8)
  succinyl-CoA + glycine + H(+) = 5-aminolevulinate + CO2 + CoA [RHEA:12921]

Sub-pathway: coproporphyrinogen-III from 5-aminolevulinate
Step 1 of 4: porphobilinogen synthase (EC 4.2.1.24). Genes: alad (A0A667XSB6)
  2 5-aminolevulinate = porphobilinogen + 2 H2O + H(+) [RHEA:24064]
Step 2 of 4: hydroxymethylbilane synthase (EC 2.5.1.61). Genes: hmbs (A0A667YWS6)
  4 porphobilinogen + H2O = hydroxymethylbilane + 4 NH4(+) [RHEA:13185]
Step 3 of 4: uroporphyrinogen-III synthase (EC 4.2.1.75). Genes: uros (A0A668AP32)
  hydroxymethylbilane = uroporphyrinogen III + H2O [RHEA:18965]
Step 4 of 4: uroporphyrinogen decarboxylase (EC 4.1.1.37). Genes: urod (A0A667WL65)
  uroporphyrinogen III + 4 H(+) = coproporphyrinogen III + 4 CO2 [RHEA:19865]
  uroporphyrinogen I + 4 H(+) = coproporphyrinogen I + 4 CO2 [RHEA:31239]

Sub-pathway: protoporphyrinogen-IX from coproporphyrinogen-III (O2 route)
Step 1 of 1: coproporphyrinogen oxidase (EC 1.3.3.3). Genes: cpox (A0A668AJX3)
  coproporphyrinogen III + O2 + 2 H(+) = protoporphyrinogen IX + 2 CO2 + 2 H2O [RHEA:18257]

Sub-pathway: protoporphyrin-IX from protoporphyrinogen-IX
Step 1 of 1: protoporphyrinogen oxidase (EC 1.3.3.4). Genes: ppox (A0A667YEN3)
  protoporphyrinogen IX + 3 O2 = protoporphyrin IX + 3 H2O2 [RHEA:25576]

Not placed at a step:
Other members. Genes: hmbs (A0A667YK94)
